Pathway: Rheumatoid arthritis - Mustela nigripes (black-footed ferret)
KEGG pathway mnp05323
Organism: Mustela nigripes (black-footed ferret) (Eukaryotes > Animals > Mammals > Carnivora)
Derived from the reference map by orthology, which does not show that the pathway is active here.
Class: Human Diseases > Immune disease

## Interactions and regulation (reference wiring, genes placed by orthology)
  Key: -> activation, -| inhibition, => induced expression, =| repressed expression, --- binding, -+- dissociation, ..> indirect effect, -/- lost interaction, ... state change.
  CD80/CD86 -> CD28; CTLA4
  VEGFA -> FLT1
  ANGPT1 --- TEK
  ITGAL/ITGB2 --- ICAM1
  TLR2/TLR4 -> JUN/FOS (indirect effect)
  TNFSF11 -> TNFRSF11A

## Genes
  132009244: procathepsin L-like [K01365; EC 3.4.22.15]
  132009245: procathepsin L-like [K01365; EC 3.4.22.15]
  CTSV (132024742): cathepsin L2 [K01365; EC 3.4.22.15]
  CTSL (132025148): procathepsin L [K01365; EC 3.4.22.15]
  CTSK (132001450): cathepsin K [K01371; EC 3.4.22.38]
  MMP1 (132029154): interstitial collagenase [K01388; EC 3.4.24.7]
  132029164: interstitial collagenase-like [K01388; EC 3.4.24.7]
  132013257: stromelysin-1 [K01394; EC 3.4.24.17]
  ATP6V1H (132013103): V-type proton ATPase subunit H isoform X1 [K02144]
  ATP6V1A (132012217): V-type proton ATPase catalytic subunit A [K02145; EC 7.1.2.2]
  ATP6V0D1 (132005038): V-type proton ATPase subunit d 1 [K02146]
  ATP6V0D2 (132014133): V-type proton ATPase subunit d 2 [K02146]
  ATP6V1B2 (131998813): V-type proton ATPase subunit B, brain isoform [K02147]
  ATP6V1B1 (132021465): V-type proton ATPase subunit B, kidney isoform [K02147]
  ATP6V1C1 (132014219): V-type H+-transporting ATPase subunit C [K02148]
  ATP6V1C2 (132021136): V-type H+-transporting ATPase subunit C [K02148]
  ATP6V1D (132000046): V-type H+-transporting ATPase subunit D [K02149]
  132005493: V-type H+-transporting ATPase subunit D [K02149]
  ATP6V1E1 (132020404): V-type H+-transporting ATPase subunit E [K02150]
  132020863: V-type H+-transporting ATPase subunit E [K02150]
  ATP6V1E2 (132022597): V-type H+-transporting ATPase subunit E [K02150]
  ATP6V1F (132015724): V-type H+-transporting ATPase subunit F [K02151]
  ATP6V1G2 (132017783): V-type H+-transporting ATPase subunit G [K02152]
  ATP6V1G1 (132024479): V-type H+-transporting ATPase subunit G [K02152]
  ATP6V1G3 (132026149): V-type H+-transporting ATPase subunit G [K02152]
  132015239: V-type H+-transporting ATPase subunit e [K02153]
  ATP6V0E2 (132015583): V-type H+-transporting ATPase subunit e [K02153]
  ATP6V0E1 (132028428): V-type H+-transporting ATPase subunit e [K02153]
  ATP6V0A1 (132003734): V-type proton ATPase 116 kDa subunit a 1 isoform X1 [K02154]
  ATP6V0A4 (132015663): V-type proton ATPase 116 kDa subunit a 4 [K02154]
  TCIRG1 (132017705): V-type proton ATPase 116 kDa subunit a 3 isoform X1 [K02154]
  ATP6V0A2 (132023083): V-type proton ATPase 116 kDa subunit a 2 [K02154]
  ATP6V0C (132027004): V-type proton ATPase 16 kDa proteolipid subunit c [K02155]
  TNF (132017188): tumor necrosis factor isoform X1 [K03156]
  LTB (132017189): lymphotoxin-beta isoform X1 [K03157]
  ATP6V0B (132000741): V-type proton ATPase 21 kDa proteolipid subunit c'' [K03661]
  ATP6AP1 (132007568): V-type proton ATPase subunit S1 [K03662]
  FOS (132000157): protein c-Fos [K04379]
  IL1A (132022475): interleukin-1 alpha [K04383]
  JUN (132000935): transcription factor Jun [K04448]
  IL1B (132022474): interleukin-1 beta [K04519]
  IFNG (132020570): interferon gamma [K04687]
  FLT1 (132002900): vascular endothelial growth factor receptor 1 isoform X1 [K05096; EC 2.7.10.1]
  TEK (132024682): angiopoietin-1 receptor isoform X1 [K05121; EC 2.7.10.1]
  TNFRSF11A (132023664): tumor necrosis factor receptor superfamily member 11A isoform X1 [K05147]
  PTH (132010894): parathyroid hormone [K05261]
  IL6 (132015023): interleukin-6 [K05405]
  132003142: C-C motif chemokine 3 [K05408]
  132003486: C-C motif chemokine 3-like [K05408]
  132003519: regakine-1-like [K05408]
  CD80 (132012201): T-lymphocyte activation antigen CD80 [K05412]
  CD86 (132011848): T-lymphocyte activation antigen CD86 isoform X1 [K05413]
  IL11 (132006037): interleukin-11 [K05417]
  IL23A (132019805): interleukin-23 subunit alpha isoform X1 [K05426]
  CSF2 (132027865): granulocyte-macrophage colony-stimulating factor [K05427]
  IL15 (132003290): interleukin-15 [K05433]
  VEGFA (132018637): vascular endothelial growth factor A, long form [K05448]
  CSF1 (132001267): macrophage colony-stimulating factor 1 isoform X1 [K05453]
  ANGPT1 (132014233): angiopoietin-1 isoform X1 [K05465]
  TNFSF11 (132002474): tumor necrosis factor ligand superfamily member 11 [K05473]
  TNFSF13 (132004443): tumor necrosis factor ligand superfamily member 13 [K05475]
  TNFSF13B (132002923): tumor necrosis factor ligand superfamily member 13B [K05476]
  132002682: LOW QUALITY PROTEIN: interleukin-18-like [K05482]
  IL18 (132028277): interleukin-18 [K05482]
  IL17A (132017250): interleukin-17A [K05489]
  132015959: growth-regulated protein homolog gamma-like [K05505]
  132015978: growth-regulated alpha protein-like [K05505]
  CXCL6 (132015939): C-X-C motif chemokine 6 [K05506]
  ITGAL (132026714): integrin alpha-L isoform X1 [K05718]
  ITGB2 (132012472): integrin beta-2 [K06464]
  CD28 (132013479): T-cell-specific surface glycoprotein CD28 isoform X1 [K06470]
  ICAM1 (132010965): intercellular adhesion molecule 1 [K06490]
  CTLA4 (132012838): cytotoxic T-lymphocyte protein 4 isoform X1 [K06538]
  132017201: LOW QUALITY PROTEIN: HLA class II histocompatibility antigen, DP alpha 1 chain [K06752]
  132017846: HLA class II histocompatibility antigen, DR alpha chain [K06752]
  132017848: LOW QUALITY PROTEIN: HLA class II histocompatibility antigen, DR alpha chain [K06752]
  132017849: DLA class II histocompatibility antigen, DR-1 beta chain [K06752]
  132017850: SLA class II histocompatibility antigen, DQ haplotype D alpha chain-like [K06752]
  132017851: HLA class II histocompatibility antigen, DQ alpha 2 chain-like isoform X1 [K06752]
  132017853: HLA class II histocompatibility antigen, DQ beta 2 chain [K06752]
  132017854: HLA class II histocompatibility antigen, DQ beta 2 chain-like isoform X1 [K06752]
  132017861: HLA class II histocompatibility antigen, DM beta chain isoform X1 [K06752]
  132017862: HLA class II histocompatibility antigen, DM alpha chain isoform X1 [K06752]
  132017864: HLA class II histocompatibility antigen, DO alpha chain [K06752]
  132017866: HLA class II histocompatibility antigen, DP beta 1 chain-like [K06752]
  132018592: uncharacterized protein LOC132018592 [K06752]
  132018593: H-2 class II histocompatibility antigen, E-S beta chain-like [K06752]
  132018594: HLA class II histocompatibility antigen, DO beta chain [K06752]
  131999471: immunoglobulin heavy chain [K06856]
  131999488: immunoglobulin heavy chain [K06856]
  CXCL8 (132007064): interleukin-8 [K10030]
  CXCL12 (132016597): stromal cell-derived factor 1 isoform X1 [K10031]
  TLR2 (132000985): toll-like receptor 2 [K10159]
  TLR4 (132024470): toll-like receptor 4 isoform X1 [K10160]
  CCL5 (132003361): C-C motif chemokine 5 [K12499]
  TGFB1 (132005078): transforming growth factor beta-1 proprotein isoform X1 [K13375]
  TGFB2 (132025704): transforming growth factor beta-2 proprotein isoform X1 [K13376]
  TGFB3 (132000151): transforming growth factor beta-3 proprotein [K13377]
  ACP5 (132011014): tartrate-resistant acid phosphatase type 5 [K14379; EC 3.1.3.2]
  132003436: C-C motif chemokine 2 [K14624]
  CCL20 (132012914): C-C motif chemokine 20 isoform X1 [K14625]
